Organism: Capsicum annuum
Source: MapMan bin assignment (PLAZA 5.0)

Genes assigned to this bin (4):
CAN.G1217.11, CAN.G254.1, CAN.G534.23, CAN.G724.10

MapMan bin: Nucleotide metabolism > purines > salvage pathway > adenine phosphoribosyltransferase
Identifier: 6.1.3.1
Parent bin: Nucleotide metabolism > purines > salvage pathway
